Organism: Corynebacterium kalinowskii. Proteins placed by automatic annotation (unreviewed entries).

Sub-pathway: iminoaspartate from L-aspartate (oxidase route)
Step 1 of 1: L-aspartate oxidase (EC 1.4.3.16). Genes: nadB (CKALI_00485, A0A6B8VZL7)
  L-aspartate + O2 = iminosuccinate + H2O2 [RHEA:25876]

Sub-pathway: nicotinate D-ribonucleotide from nicotinate
Step 1 of 1: nicotinate phosphoribosyltransferase (EC 6.3.4.21). Genes: pncB1 (CKALI_02565, A0A6B8V8G6)
  5-phospho-alpha-D-ribose 1-diphosphate + nicotinate + ATP + H2O = nicotinate beta-D-ribonucleotide + ADP + phosphate + diphosphate [RHEA:36163]

Sub-pathway: quinolinate from iminoaspartate
Step 1 of 1: quinolinate synthase (EC 2.5.1.72). Genes: nadA (CKALI_07410, A0A6B8VLL2)
  iminosuccinate + dihydroxyacetone phosphate = quinolinate + phosphate + 2 H2O + H(+) [RHEA:25888]

Sub-pathway: nicotinate D-ribonucleotide from quinolinate
Step 1 of 1: nicotinate-nucleotide diphosphorylase (carboxylating) (EC 2.4.2.19). Genes: nadC (CKALI_07405, A0A6B8VDU8)
  nicotinate beta-D-ribonucleotide + CO2 + diphosphate = quinolinate + 5-phospho-alpha-D-ribose 1-diphosphate + 2 H(+) [RHEA:12733]

Sub-pathway: deamido-NAD(+) from nicotinate D-ribonucleotide
Step 1 of 1: nicotinate-nucleotide adenylyltransferase (EC 2.7.7.18). Genes: nadD (CKALI_03050, A0A6B8VBE2)
  nicotinate beta-D-ribonucleotide + ATP + H(+) = deamido-NAD(+) + diphosphate [RHEA:22860]

Sub-pathway: NAD(+) from deamido-NAD(+) (ammonia route)
Step 1 of 1: NAD(+) synthase (EC 6.3.1.5). Genes: nadE (CKALI_02430, A0A6B8VQT1)
  deamido-NAD(+) + NH4(+) + ATP = AMP + diphosphate + NAD(+) + H(+) [RHEA:21188]

Pathway: NAD(+) biosynthesis (cofactor biosynthesis) in Corynebacterium kalinowskii.
